Protein homeostasis > ubiquitin-proteasome system > membrane-associated protein degradation > ER-associated protein degradation (ERAD) > substrate extraction > membrane protein retrotranslocase (DFM1)
Daucus carota, MapMan bin assignment (PLAZA 5.0)

Identifier: 19.2.4.2.2.2
Parent bin: Protein homeostasis > ubiquitin-proteasome system > membrane-associated protein degradation > ER-associated protein degradation (ERAD) > substrate extraction

Genes assigned to this bin (4):
DCAR_001156 DCAR_004208 DCAR_008140 DCAR_012028
